A KEGG organism pathway
Organism: Tepidiforma flava (Prokaryotes > Bacteria > Chloroflexota > Tepidiforma)
Derived from the reference map by orthology, which does not show that the pathway is active here.

## Reactions
- trans-Cinnamate => cis-3-(3-Carboxyethenyl)-3,5-cyclohexadiene-1,2-diol. trans-Cinnamate + Oxygen + NADH + H+ <=> cis-3-(3-Carboxyethenyl)-3,5-cyclohexadiene-1,2-diol + NAD+ (R06783, EC 1.14.12.19). Catalysed by 3-phenylpropionate/trans-cinnamate dioxygenase ferredoxin component: O0235_11590.
- 2-(1,2-Epoxy-1,2-dihydrophenyl)acetyl-CoA <=> 2-Oxepin-2(3H)-ylideneacetyl-CoA (R09837, EC 5.3.3.18). Catalysed by 2-(1,2-epoxy-1,2-dihydrophenyl)acetyl-CoA isomerase: O0235_04530, O0235_05350, O0235_06955, O0235_08870, O0235_08910, O0235_14740, O0235_04795.
- 3-Oxo-5,6-dehydrosuberyl-CoA => 5-Carboxy-2-pentenoyl-CoA. 3-Oxo-5,6-dehydrosuberyl-CoA + CoA <=> 5-Carboxy-2-pentenoyl-CoA + Acetyl-CoA (R09839, EC 2.3.1.223). Catalysed by 2-(1,2-epoxy-1,2-dihydrophenyl)acetyl-CoA isomerase: O0235_04530, O0235_05350, O0235_06955, O0235_08870, O0235_08910, O0235_14740, O0235_04795.
- (3S)-3-Hydroxyadipyl-CoA => 3-Oxoadipyl-CoA. (3S)-3-Hydroxyadipyl-CoA + NAD+ <=> 3-Oxoadipyl-CoA + NADH + H+ (R06941, EC 1.1.1.157). Catalysed by 3-hydroxybutyryl-CoA dehydrogenase: O0235_07540, O0235_13870.
- Phenylpropanoate => cis-3-(Carboxy-ethyl)-3,5-cyclo-hexadiene-1,2-diol. Phenylpropanoate + Oxygen + NADH + H+ <=> cis-3-(Carboxy-ethyl)-3,5-cyclo-hexadiene-1,2-diol + NAD+ (R06782, EC 1.14.12.19). Catalysed by 3-phenylpropionate/trans-cinnamate dioxygenase ferredoxin component: O0235_11590.
- Phenylpyruvate <=> L-Phenylalanine. L-Phenylalanine + 2-Oxoglutarate <=> Phenylpyruvate + L-Glutamate (R00694, EC 2.6.1.9). Catalysed by histidinol-phosphate aminotransferase: hisC (O0235_14935).
- L-Phenylalanine => Phenylpyruvate. L-Phenylalanine + H2O + Oxygen <=> Phenylpyruvate + Ammonia + Hydrogen peroxide (R00689, EC 1.4.3.2). Catalysed by L-amino-acid oxidase: O0235_07600.
- L-Phenylalanine => 2-Phenylacetamide. L-Phenylalanine + Oxygen <=> 2-Phenylacetamide + CO2 (R00698, EC 1.11.1.21). Catalysed by catalase-peroxidase: katG (O0235_06780).
- Phenethylamine <=> Phenylacetaldehyde. Phenethylamine + Oxygen + H2O <=> Phenylacetaldehyde + Ammonia + Hydrogen peroxide (R02613, EC 1.4.3.4). Catalysed by monoamine oxidase: O0235_07600.

## Compounds on the reference map, across all species
Pyruvate; Acetyl-CoA; Succinate; L-Phenylalanine; L-Tyrosine; Acetaldehyde; Succinyl-CoA; Fumarate; Phenylpyruvate; trans-Cinnamate; Benzoyl-CoA; Phenylacetyl-CoA; 2-Hydroxy-2,4-pentadienoate; Phenylacetaldehyde; 4-Hydroxyphenylacetate; 3-(2-Hydroxyphenyl)propanoate; trans-2-Hydroxycinnamate; alpha-Oxo-benzeneacetic acid; 3-Oxoadipyl-CoA; D-Phenylalanine; 2-Phenylacetamide; 2-Hydroxy-3-phenylpropenoate; N-Acetyl-L-phenylalanine; 4-Hydroxy-2-oxopentanoate; 3-(2,3-Dihydroxyphenyl)propanoate; Phenylacetylglutamine; 2-Hydroxy-6-oxonona-2,4-diene-1,9-dioate; Phenethylamine; 3-Hydroxyphenylacetate; Phenylacetylglycine; Phenyllactate; Phenylpropanoate; 2-Hydroxyphenylacetate; Phenylethyl alcohol; 2,6-Dihydroxyphenylacetate; Phenylacetic acid; 3-(3-Hydroxyphenyl)propanoic acid; cis-3-(Carboxy-ethyl)-3,5-cyclo-hexadiene-1,2-diol; trans-3-Hydroxycinnamate; cis-3-(3-Carboxyethenyl)-3,5-cyclohexadiene-1,2-diol; trans-2,3-Dihydroxycinnamate; 2-Hydroxy-6-ketononatrienedioate; 5-Carboxy-2-pentenoyl-CoA; (3S)-3-Hydroxyadipyl-CoA; Phenylglyoxylyl-CoA; 3-Oxo-5,6-dehydrosuberyl-CoA; 3-Oxo-5,6-dehydrosuberyl-CoA semialdehyde; 2-Oxepin-2(3H)-ylideneacetyl-CoA; 2-(1,2-Epoxy-1,2-dihydrophenyl)acetyl-CoA

The pathway described above: Phenylalanine metabolism - Tepidiforma flava
KEGG pathway tfla00360
Class: Metabolism > Amino acid metabolism

## Related pathways
- Glycolysis / Gluconeogenesis; Citrate cycle (TCA cycle); Tyrosine metabolism; Benzoate degradation; Phenylalanine, tyrosine and tryptophan biosynthesis
